External stimuli response > pathogen > defense mechanisms > systemic acquired resistance (SAR) > pipecolic acid metabolism > pipecolate oxidase (SOX)
Lotus japonicus, MapMan bin assignment (PLAZA 5.0)

Identifier: 26.9.3.1.5.4
Parent bin: External stimuli response > pathogen > defense mechanisms > systemic acquired resistance (SAR) > pipecolic acid metabolism

Genes assigned to this bin (1):
- Lj1g0024454
